DUMP biosynthesis in Fusobacterium equinum

Class: Pyrimidine metabolism. Proteins placed by automatic annotation (unreviewed entries).

Sub-pathway: dUMP from dCTP (dUTP route)
Step 2 of 2: dUTP diphosphatase (EC 3.6.1.23). Genes: dut (HMPREF3206_01809, A0A133N7F4)
  dUTP + H2O = dUMP + diphosphate + H(+) [RHEA:10248]
